# Solute transport > channels > mechanosensitive ion channel (Piezo)

Organism: Ceratophyllum demersum
Source: MapMan bin assignment (PLAZA 5.0)

Genes assigned to this bin (1):
- CDE08G1581

Identifier: 24.3.17
Parent bin: Solute transport > channels
